Pathway: Methane metabolism - Aquincola tertiaricarbonis
KEGG pathway ater00680
Organism: Aquincola tertiaricarbonis (Prokaryotes > Bacteria > Betaproteobacteria > Aquincola)
Genes are placed on KEGG's reference pathway by orthology. The organism may not use every step.
Class: Metabolism > Energy metabolism

Methane is metabolized principally by methanotrophs and methanogens in the global carbon cycle. Methanotrophs consume methane as the only source of carbon, while methanogens produce methane as a metabolic byproduct. Methylotrophs, which are microorganisms that can obtain energy for growth by oxidizing one-carbon compounds, such as methanol and methane, are situated between methanotrophs and methanogens. Methanogens can obtain energy for growth by converting a limited number of substrates to methane under anaerobic conditions. Three types of methanogenic pathways are known: CO2 to methane, methanol to methane, and acetate to methane. Methanogens use 2-mercaptoethanesulfonate (CoM; coenzyme M) as the terminal methyl carrier in methanogenesis and have four enzymes for CoM biosynthesis. Coenzyme B-Coenzyme M heterodisulfide reductase (Hdr), requiring for the final reaction steps of methanogenic pathway, is divided into two types: cytoplasmic HdrABC in most methanogens and membrane-bound HdrED in Methanosarcina species. In methanotrophs and methyltrophs methane is oxidized to form formaldehyde, which is at the diverging point for further oxidation to CO2 for energy source and assimilation for biosynthesis. There are three pathways that convert formaldehyde to C2 or C3 compounds: serine pathway, ribulose monophosphate pathway, and xylulose monophosphate pathway. The first two pathways are found in prokaryotes and the third is found in yeast. As a special case of methylotrophs, various amines can be used as carbon sources in trimethylamine metabolism.

Serine biosynthesis, glycerate-3P => serine (module M00020, complete in this genome):
1) 3-Phospho-D-glycerate => 3-Phosphonooxypyruvate. 3-Phospho-D-glycerate + NAD+ <=> 3-Phosphonooxypyruvate + NADH + H+ (R01513, EC 1.1.1.95). Catalysed by D-3-phosphoglycerate dehydrogenase / 2-oxoglutarate reductase: MW290_07320, MW290_08385, MW290_09095, serA (MW290_14430), MW290_17605, MW290_19665.
2) 3-Phosphonooxypyruvate => O-Phospho-L-serine. O-Phospho-L-serine + 2-Oxoglutarate <=> 3-Phosphonooxypyruvate + L-Glutamate (R04173, EC 2.6.1.52). Catalysed by phosphoserine aminotransferase: serC (MW290_21115).
3) O-Phospho-L-serine => L-Serine. O-Phospho-L-serine + H2O <=> L-Serine + Orthophosphate (R00582, EC 3.1.3.3). Catalysed by phosphoserine phosphatase: serB (MW290_23970).

Formaldehyde assimilation, serine pathway (module M00346, partly present):
1) Glycine => L-Serine. 5,10-Methylenetetrahydrofolate + Glycine + H2O <=> Tetrahydrofolate + L-Serine (R00945, EC 2.1.2.1). Catalysed by glycine hydroxymethyltransferase: MW290_02215, MW290_08930.
2) L-Serine => Hydroxypyruvate. Reaction R00588. No gene is listed for this step.
3) Hydroxypyruvate => D-Glycerate. D-Glycerate + NAD+ <=> Hydroxypyruvate + NADH + H+ (R01388, EC 1.1.1.29). Catalysed by glycerate dehydrogenase: MW290_18620.
4) D-Glycerate => 2-Phospho-D-glycerate. D-Glycerate + ATP <=> 2-Phospho-D-glycerate + ADP (R08572, EC 2.7.1.165). Catalysed by glycerate 2-kinase: MW290_26580.
5) 2-Phospho-D-glycerate <=> Phosphoenolpyruvate. 2-Phospho-D-glycerate <=> Phosphoenolpyruvate + H2O (R00658, EC 4.2.1.11). Catalysed by enolase 1/2/3: eno (MW290_22420).
6) Phosphoenolpyruvate => Oxaloacetate. Orthophosphate + Oxaloacetate <=> H2O + Phosphoenolpyruvate + CO2 (R00345, EC 4.1.1.31). Catalysed by phosphoenolpyruvate carboxylase: ppc (MW290_05160).
7) Oxaloacetate => (S)-Malate. (S)-Malate + NAD+ <=> Oxaloacetate + NADH + H+ (R00342, EC 1.1.1.37). Catalysed by malate dehydrogenase: MW290_18440.
8) (S)-Malate => L-Malyl-CoA. Reaction R01256. No gene is listed for this step.
9) L-Malyl-CoA => Glyoxylate. Reaction R00473. No gene is listed for this step.
10) Glyoxylate => Glycine. Reaction R00588. No gene is listed for this step.

Formaldehyde assimilation, xylulose monophosphate pathway (module M00344, partly present):
1) Formaldehyde => Glycerone. Reaction R01440. No gene is listed for this step.
2) Glycerone => Glycerone phosphate. Reaction R01011. No gene is listed for this step.
3) Glycerone phosphate <=> D-Fructose 1,6-bisphosphate. D-Fructose 1,6-bisphosphate <=> Glycerone phosphate + D-Glyceraldehyde 3-phosphate (R01068, EC 4.1.2.13). Catalysed by fructose-bisphosphate aldolase, class II: fba (MW290_06750), fba (MW290_30305).
4) D-Fructose 1,6-bisphosphate => D-Fructose 6-phosphate. D-Fructose 1,6-bisphosphate + H2O <=> D-Fructose 6-phosphate + Orthophosphate (R00762, EC 3.1.3.11). Catalysed by fructose-1,6-bisphosphatase I / sedoheptulose-1,7-bisphosphatase: MW290_06765; fructose-1,6-bisphosphatase I: MW290_20040.

Further reactions:
* CO2 => Formylmethanofuran. Formylmethanofuran + 2 Oxidized ferredoxin + H2O <=> Methanofuran + 2 Reduced ferredoxin + CO2 + 2 H+ (R03015, EC 1.2.7.12). Catalysed by formylmethanofuran dehydrogenase subunit A: MW290_07050; formylmethanofuran dehydrogenase subunit B: MW290_07055; formylmethanofuran dehydrogenase subunit C: MW290_07040.
* Formylmethanofuran => 5-Formyl-5,6,7,8-tetrahydromethanopterin. Formylmethanofuran + 5,6,7,8-Tetrahydromethanopterin <=> Methanofuran + 5-Formyl-5,6,7,8-tetrahydromethanopterin (R03390, EC 2.3.1.101). Catalysed by formylmethanofuran--tetrahydromethanopterin N-formyltransferase: fhcD (MW290_07045).
* 5-Formyl-5,6,7,8-tetrahydromethanopterin <=> 5,10-Methenyltetrahydromethanopterin. 5,10-Methenyltetrahydromethanopterin + H2O <=> 5-Formyl-5,6,7,8-tetrahydromethanopterin + H+ (R03464, EC 3.5.4.27). Catalysed by methenyltetrahydromethanopterin cyclohydrolase: mch (MW290_07945).
* Acetate <=> Acetyl phosphate. ATP + Acetate <=> ADP + Acetyl phosphate (R00315, EC 2.7.2.1). Catalysed by acetate kinase: MW290_01250.
* Acetyl phosphate <=> Acetyl-CoA. Acetyl-CoA + Orthophosphate <=> CoA + Acetyl phosphate (R00230, EC 2.3.1.8). Catalysed by phosphate acetyltransferase: MW290_01245.
* Acetate <=> Acetyl-CoA. ATP + Acetate + CoA <=> AMP + Diphosphate + Acetyl-CoA (R00235, EC 6.2.1.1). Catalysed by acetyl-CoA synthetase: MW290_20070, acs (MW290_26365).
* (2R)-3-Sulfolactate => 3-Sulfopyruvate. (2R)-3-Sulfolactate + NAD+ <=> 3-Sulfopyruvate + NADH + H+ (R07136, EC 1.1.1.37). Catalysed by malate dehydrogenase: MW290_18440.
* Methanol => Formaldehyde. Methanol + 2 Ferricytochrome cL <=> Formaldehyde + 2 Ferrocytochrome cL + 2 H+ (R01146, EC 1.1.2.10). Catalysed by lanthanide-dependent methanol dehydrogenase: MW290_06880.
* L-Serine => 5,10-Methylenetetrahydromethanopterin. L-Serine + 5,6,7,8-Tetrahydromethanopterin <=> 5,10-Methylenetetrahydromethanopterin + Glycine + H2O (R09099, EC 2.1.2.1). Catalysed by glycine hydroxymethyltransferase: MW290_02215, MW290_08930.
* 5,10-Methylenetetrahydromethanopterin => 5,10-Methenyltetrahydromethanopterin. 5,10-Methylenetetrahydromethanopterin + NADP+ <=> 5,10-Methenyltetrahydromethanopterin + NADPH (R08059, EC 1.5.1.-). Catalysed by methylene-tetrahydromethanopterin dehydrogenase: MW290_07935.
* 2-Phospho-D-glycerate <=> 3-Phospho-D-glycerate (R01518, EC 5.4.2.11). Catalysed by 2,3-bisphosphoglycerate-dependent phosphoglycerate mutase: gpmA (MW290_27630); 2,3-bisphosphoglycerate-dependent phosphoglycerate mutase: MW290_16100, MW290_29640.
* Formate => CO2. Formate + NAD+ <=> H+ + CO2 + NADH (R00519, EC 1.17.1.9). Catalysed by formate dehydrogenase major subunit: fdhF (MW290_07915), fdnG (MW290_24440); formate dehydrogenase iron-sulfur subunit: MW290_07910, fdxH (MW290_24445); formate dehydrogenase subunit delta: MW290_07920; formate dehydrogenase subunit gamma: MW290_07905, MW290_24450.
* Formylmethanofuran => Formate. Formylmethanofuran + H2O <=> Formate + Methanofuran (R08060, EC 1.2.7.12). Catalysed by formylmethanofuran dehydrogenase subunit A: MW290_07050; formylmethanofuran dehydrogenase subunit B: MW290_07055; formylmethanofuran dehydrogenase subunit C: MW290_07040.
* Pyruvate => Phosphoenolpyruvate. ATP + Pyruvate + H2O <=> AMP + Phosphoenolpyruvate + Orthophosphate (R00199, EC 2.7.9.2). Catalysed by pyruvate, water dikinase: ppsA (MW290_24120).
* S-(Hydroxymethyl)glutathione => S-Formylglutathione. S-(Hydroxymethyl)glutathione + NAD+ <=> S-Formylglutathione + NADH + H+ (R06983, EC 1.1.1.284). Catalysed by S-(hydroxymethyl)glutathione dehydrogenase / alcohol dehydrogenase: MW290_31125.
* S-Formylglutathione => Formate. S-Formylglutathione + H2O <=> Formate + Glutathione (R00527, EC 3.1.2.12). Catalysed by S-formylglutathione hydrolase: fghA (MW290_31120).
* 5,6,7,8-Tetrahydromethanopterin + Formaldehyde => 5,10-Methylenetetrahydromethanopterin. 5,6,7,8-Tetrahydromethanopterin + Formaldehyde <=> 5,10-Methylenetetrahydromethanopterin + H2O (R08058, EC 4.2.1.147). Catalysed by 5,6,7,8-tetrahydromethanopterin hydro-lyase: fae (MW290_07035), fae (MW290_07960).

Other genes on the map:
* MW290_06820: hypothetical protein [K16256]
* MW290_06815: VWA domain-containing protein [K16257]
* MW290_06810: hypothetical protein [K16258]
* MW290_06805: MxaL protein [K16259]

Modules complete in this genome:
* Serine biosynthesis, glycerate-3P => serine (M00020)
